EMBL GEMs Rhodanobacter spathiphylli B39: Valine, leucine, and isoleucine metabolism
Organism: Rhodanobacter spathiphylli B39
19 reactions and 16 genes.
The model file names no subsystems; reactions are grouped by the subsystem or pathway that their identifiers have in BiGG, VMH, KEGG or MetaCyc, so a group may be only a fragment of its pathway.

1. 3-hydroxyisobutyryl-CoA hydrolase (3HBCOAHL), EC 3.1.2.4
   H2O + (S)-3-Hydroxyisobutyryl-CoA => CoA + H+ + 3-Hydroxy-2-methylpropanoate  (cytosol)

2. Acetolactate synthase (ACLS), EC 2.2.1.6
   H+ + 2 Pyruvate => (S)-2-Acetolactate + CO2  (cytosol)
   Genes: WP_007808724.1 and WP_007808726.1

3. Ketol-acid reductoisomerase (2,3-dihydroxy-3-methylbutanoate) (KARA1), EC 1.1.1.86
   (R)-2,3-Dihydroxy-3-methylbutanoate + NADP+ <=> (S)-2-Acetolactate + H+ + NADPH  (cytosol)
   Genes: WP_007808728.1

4. Acyl CoA dehydrogenase  isobutyryl CoA (ACOADH2), EC 1.3.99.2
   O2 + 2 Isobutyryl-CoA => 2 H2O + 2 2-Methylprop-2-enoyl-CoA  (cytosol)
   Genes: WP_007804882.1 or WP_007805920.1

5. Dihydroxy-acid dehydratase (2,3-dihydroxy-3-methylbutanoate) (DHAD1), EC 4.2.1.9
   (R)-2,3-Dihydroxy-3-methylbutanoate => 3-Methyl-2-oxobutanoate + H2O  (cytosol)
   Genes: WP_007805382.1 or WP_007808730.1

6. 2-isopropylmalate synthase (IPPS), EC 2.3.3.13
   3-Methyl-2-oxobutanoate + Acetyl-CoA + H2O => 3-Carboxy-3-hydroxy-4-methylpentanoate + CoA + H+  (cytosol)
   Genes: WP_007808739.1

7. 2-isopropylmalate hydratase (IPPMIb), EC 4.2.1.33
   2-Isopropylmaleate + H2O <=> 3-Carboxy-3-hydroxy-4-methylpentanoate  (cytosol)
   Genes: WP_007808733.1 or (WP_007808733.1 and WP_007808735.1)

8. Valine dehydrogenase (VALDHr), EC 1.4.1.23, 1.4.1.9
   H2O + NAD+ + L-Valine <=> 3-Methyl-2-oxobutanoate + H+ + NADH + Ammonium  (cytosol)
   Genes: WP_007806066.1

9. Valine transaminase (VALTA), EC 2.6.1.6
   2-Oxoglutarate + L-Valine <=> 3-Methyl-2-oxobutanoate + L-Glutamate  (cytosol)
   Genes: WP_007808737.1 or WP_007809341.1

10. Isoleucine transaminase (ILETA), EC 2.6.1.42
   2-Oxoglutarate + L-Isoleucine <=> (S)-3-Methyl-2-oxopentanoate + L-Glutamate  (cytosol)
   Genes: WP_007808737.1 or WP_007809341.1

11. Leucine transaminase (irreversible) (LEUTAi), EC 2.6.1.67
   4-Methyl-2-oxopentanoate + L-Glutamate => 2-Oxoglutarate + L-Leucine  (cytosol)
   Genes: WP_007808737.1 or WP_007809341.1

12. L leucine dehydrogenase (LLEUDr), EC 1.4.1.9
   H2O + L-Leucine + NAD+ <=> 4-Methyl-2-oxopentanoate + H+ + NADH + Ammonium  (cytosol)
   Genes: WP_007806066.1

13. 3-isopropylmalate dehydrogenase (IPMD), EC 1.1.1.85
   3-Carboxy-2-hydroxy-4-methylpentanoate + NAD+ => 3-Carboxy-4-methyl-2-oxopentanoate + H+ + NADH  (cytosol)
   Genes: WP_007808731.1

14. 2-Oxo-4-methyl-3-carboxypentanoate decarboxylation (OMCDC), EC 1.1.1.85
   3-Carboxy-4-methyl-2-oxopentanoate + H+ => 4-Methyl-2-oxopentanoate + CO2  (cytosol)
   Genes: none (spontaneous)

15. 3-isopropylmalate dehydratase (IPPMIa), EC 4.2.1.33
   3-Carboxy-2-hydroxy-4-methylpentanoate <=> 2-Isopropylmaleate + H2O  (cytosol)
   Genes: WP_007808733.1 or (WP_007808733.1 and WP_007808735.1)

16. L-threonine deaminase (THRD_L), EC 4.3.1.19
   L-Threonine => 2-Oxobutanoate + Ammonium  (cytosol)
   Genes: WP_007808723.1 or WP_083845982.1

17. 2-aceto-2-hydroxybutanoate synthase (ACHBS), EC 2.2.1.6
   2-Oxobutanoate + H+ + Pyruvate => (S)-2-Aceto-2-hydroxybutanoate + CO2  (cytosol)
   Genes: WP_007808724.1 and WP_007808726.1

18. Ketol-acid reductoisomerase (2-Acetolactate) (KARA2), EC 1.1.1.86
   (S)-2-Aceto-2-hydroxybutanoate + H+ + NADPH <=> (R)-2,3-Dihydroxy-3-methylpentanoate + NADP+  (cytosol)
   Genes: WP_007808728.1

19. Dihydroxy-acid dehydratase (2,3-dihydroxy-3-methylpentanoate) (DHAD2), EC 4.2.1.9
   (R)-2,3-Dihydroxy-3-methylpentanoate => (S)-3-Methyl-2-oxopentanoate + H2O  (cytosol)
   Genes: WP_007805382.1 or WP_007808730.1

Genes: WP_007808724.1, WP_007808726.1, WP_007804882.1, WP_007805920.1, WP_007805382.1, WP_007808730.1, WP_007808737.1, WP_007809341.1, WP_007808731.1, WP_007808733.1, WP_007808735.1, WP_007808739.1, WP_007808728.1, WP_007806066.1, WP_007808723.1, WP_083845982.1